Solute transport > carrier-mediated transport > APC superfamily > AAAP family > gamma-aminobutyric acid transporter (GAT)
Allium sativum, MapMan bin assignment (PLAZA 5.0)

Identifier: 24.2.3.4.6
Parent bin: Solute transport > carrier-mediated transport > APC superfamily > AAAP family

Genes assigned to this bin (3):
- Asa6G06169
- Asa2G02307
- Asa7G06915
